Organism: Rattus norvegicus (translated from human by orthology)
Evidence: text mining, prediction, high-throughput screens or automatic expansion of pathway diagrams; not curated as such by hand

Text-mined or predicted regulation:
1. Transcription factors without a cited paper, each regulates transcription of [this gene product]: Egr1, Ets1, Tfap2c [PAZAR, DoRothEA confidence D]; Sp2 [ENCODE-proximal]

Target: Uqcc3
Identifier: P0CD94
Protein name: Ubiquinol-cytochrome-c reductase complex assembly factor 3